Pathway: Tyrosine metabolism - Simiduia litorea
KEGG pathway slio00350
Organism: Simiduia litorea (Prokaryotes > Bacteria > other Gammaproteobacteria > Simiduia)
The steps and any description are KEGG's general ones. This genome's genes are matched to them by orthology.
Class: Metabolism > Amino acid metabolism

[Tyrosine degradation, tyrosine => homogentisate (module M00044, partly present)]
Step 1: L-Tyrosine <=> 3-(4-Hydroxyphenyl)pyruvate. L-Tyrosine + 2-Oxoglutarate <=> 3-(4-Hydroxyphenyl)pyruvate + L-Glutamate (R00734, EC 2.6.1.1, 2.6.1.9). Catalysed by aspartate aminotransferase: R50072_28420; histidinol-phosphate aminotransferase: hisC (R50072_27800).
Step 2: 3-(4-Hydroxyphenyl)pyruvate => Homogentisate. 3-(4-Hydroxyphenyl)pyruvate + Oxygen <=> Homogentisate + CO2 (R02521, EC 1.13.11.27). Catalysed by 4-hydroxyphenylpyruvate dioxygenase: hppD (R50072_33340).
Step 3: Homogentisate => 4-Maleylacetoacetate. Homogentisate + Oxygen <=> 4-Maleylacetoacetate (R02519, EC 1.13.11.5). Catalysed by homogentisate 1,2-dioxygenase: hmgA (R50072_08650).
Step 4: 4-Maleylacetoacetate <=> 4-Fumarylacetoacetate (R03181, EC 5.2.1.2). Catalysed by maleylacetoacetate isomerase: maiA (R50072_08630).
Step 5: 4-Fumarylacetoacetate => Acetoacetate + Fumarate. Acetoacetate + Fumarate <=> 4-Fumarylacetoacetate + H2O (R01364, EC 3.7.1.2). Catalysed by fumarylacetoacetate (FAA) hydrolase: R50072_08640.

[Further reactions]
Tyramine => 4-Hydroxyphenylacetaldehyde. Tyramine + H2O + Oxygen <=> 4-Hydroxyphenylacetaldehyde + Ammonia + Hydrogen peroxide (R02382, EC 1.4.3.4). Catalysed by monoamine oxidase: R50072_38210.
Succinate semialdehyde => Succinate. Succinate semialdehyde + NAD+ + H2O <=> Succinate + NADH + H+ (R00713, EC 1.2.1.16). Catalysed by succinate-semialdehyde dehydrogenase / glutarate-semialdehyde dehydrogenase: gabD (R50072_23170).
Succinate semialdehyde => Succinate. Succinate semialdehyde + NADP+ + H2O <=> Succinate + NADPH + H+ (R00714, EC 1.2.1.16, 1.2.1.79). Catalysed by succinate-semialdehyde dehydrogenase / glutarate-semialdehyde dehydrogenase: gabD.
Dopamine => 3,4-Dihydroxyphenylacetaldehyde. Dopamine + H2O + Oxygen <=> 3,4-Dihydroxyphenylacetaldehyde + Ammonia + Hydrogen peroxide (R04300, EC 1.4.3.4). Catalysed by monoamine oxidase: R50072_38210.
3-Methoxytyramine => 3-Methoxy-4-hydroxyphenylacetaldehyde. 3-Methoxytyramine + H2O + Oxygen <=> 3-Methoxy-4-hydroxyphenylacetaldehyde + Hydrogen peroxide + Ammonia (R04890, EC 1.4.3.4). Catalysed by monoamine oxidase: R50072_38210.
L-Noradrenaline => 3,4-Dihydroxymandelaldehyde. L-Noradrenaline + H2O + Oxygen <=> 3,4-Dihydroxymandelaldehyde + Ammonia + Hydrogen peroxide (R02532, EC 1.4.3.4). Catalysed by monoamine oxidase: R50072_38210.
L-Normetanephrine => 3-Methoxy-4-hydroxyphenylglycolaldehyde. L-Normetanephrine + H2O + Oxygen <=> 3-Methoxy-4-hydroxyphenylglycolaldehyde + Ammonia + Hydrogen peroxide (R04893, EC 1.4.3.4). Catalysed by monoamine oxidase: R50072_38210.
L-Adrenaline => 3,4-Dihydroxymandelaldehyde. L-Adrenaline + H2O + Oxygen <=> 3,4-Dihydroxymandelaldehyde + Methylamine + Hydrogen peroxide (R02919, EC 1.4.3.4). Catalysed by monoamine oxidase: R50072_38210.
L-Metanephrine => 3-Methoxy-4-hydroxyphenylglycolaldehyde. L-Metanephrine + H2O + Oxygen <=> 3-Methoxy-4-hydroxyphenylglycolaldehyde + Hydrogen peroxide + Methylamine (R04894, EC 1.4.3.4). Catalysed by monoamine oxidase: R50072_38210.
3,4-Dihydroxyphenylethyleneglycol <=> 3,4-Dihydroxymandelaldehyde. 3,4-Dihydroxyphenylethyleneglycol + NAD+ <=> 3,4-Dihydroxymandelaldehyde + NADH + H+ (R04880, EC 1.1.1.1). Catalysed by S-(hydroxymethyl)glutathione dehydrogenase / alcohol dehydrogenase: R50072_21210.

[Compounds on the reference map, across all species]
Pyruvate; Succinate; L-Tyrosine; Fumarate; Phenol; Acetoacetate; Succinate semialdehyde; 3,4-Dihydroxy-L-phenylalanine; Tyramine; Hydroquinone; Homogentisate; L-Noradrenaline; 2,5-Dihydroxybenzoate; 4-Hydroxyphenylacetate; L-Adrenaline; 4-Coumarate; Dopaquinone; 4-Maleylacetoacetate; 3,5-Diiodo-L-tyrosine; 4-Fumarylacetoacetate; 3,4-Dihydroxyphenylacetate; 3-(4-Hydroxyphenyl)pyruvate; Maleic acid; L-Dopachrome; Thyroxine; Rosmarinate; Maleylpyruvate; N-Methyltyramine; Triiodothyronine; 3-Fumarylpyruvate; 3-Iodo-L-tyrosine; 2-Oxohept-3-enedioate; 4-Chlorophenylacetate; Dopamine; 4-Hydroxyphenylacetaldehyde; (R)-3-(4-Hydroxyphenyl)lactate; 3,4-Dihydroxyphenylacetaldehyde; 3-(3,4-Dihydroxyphenyl)pyruvate; 5-Carboxy-2-oxohept-3-enedioate; 5,6-Dihydroxyindole-2-carboxylate; 5-Carboxymethyl-2-hydroxymuconate; 3-Amino-3-(4-hydroxyphenyl)propanoate; 2-Hydroxy-5-carboxymethylmuconate semialdehyde; 4-(L-Alanin-3-yl)-2-hydroxy-cis,cis-muconate 6-semialdehyde; 5-(L-Alanin-3-yl)-2-hydroxy-cis,cis-muconate 6-semialdehyde; 4-Hydroxyphenylacetyl-CoA; 2-Hydroxy-3-(4-hydroxyphenyl)propenoate; 3,4-Dihydroxyphenylethyleneglycol; 3,4-Dihydroxymandelaldehyde; 5,6-Dihydroxyindole; Indole-5,6-quinone; 3,4-Dihydroxymandelate; 3-Methoxy-4-hydroxyphenylacetaldehyde; Homovanillate; 3-Methoxy-4-hydroxyphenylglycolaldehyde; 3-Methoxy-4-hydroxymandelate; Gentisate aldehyde; 3-Methoxytyramine; L-Metanephrine; L-Normetanephrine; 3-Hydroxyphenylacetate; 3-Methoxy-4-hydroxyphenylethyleneglycol; 4-Hydroxyphenylacetylglutamic acid; p-Hydroxyphenylacetylglycine; 2-Hydroxyhepta-2,4-dienedioate; 2-Carboxy-2,3-dihydro-5,6-dihydroxyindole; 4-Hydroxyphenylethanol; Salidroside; Stizolobate; Stizolobinate; Hordenine; 2,4-Dihydroxyhept-2-enedioate; 3,4-Dihydroxyphenylpropanoate; Cysteinyldopa; Phaeomelanin; Eumelanin; 5,6-Indolequinone-2-carboxylic acid; (R)-3-(3,4-Dihydroxyphenyl)lactate; Atromentin

[Related pathways]
Citrate cycle (TCA cycle); Phenylalanine metabolism; Phenylalanine, tyrosine and tryptophan biosynthesis; Pyruvate metabolism; Butanoate metabolism
